A KEGG organism pathway
Organism: Plecotus auritus (brown big-eared bat)
Projected from a reference pathway through KEGG orthologs, so not all of it need apply to this organism.
Only part of this genome's gene assignments is listed here.

Reactions:
(R)-Methylmalonyl-CoA <=> Succinyl-CoA (R00833, EC 5.4.99.2). Catalysed by methylmalonyl-CoA mutase: MMUT (308247388).
Fumarate <=> (S)-Malate. (S)-Malate <=> Fumarate + H2O (R01082, EC 4.2.1.2). Catalysed by fumarate hydratase, class II: FH (308238885).
Pyruvate => Oxaloacetate. ATP + Pyruvate + HCO3- <=> ADP + Orthophosphate + Oxaloacetate (R00344, EC 6.4.1.1). Catalysed by pyruvate carboxylase: PC (308234617).
2-Oxoglutarate => Isocitrate. Isocitrate + NADP+ <=> 2-Oxoglutarate + CO2 + NADPH + H+ (R00267, EC 1.1.1.42). Catalysed by isocitrate dehydrogenase: IDH2 (308238927), IDH1 (308248078).
Isocitrate => cis-Aconitate. Isocitrate <=> cis-Aconitate + H2O (R01900, EC 4.2.1.3). Catalysed by aconitate hydratase: ACO2 (308243885), ACO1 (308248633).
cis-Aconitate => Citrate. Citrate <=> cis-Aconitate + H2O (R01325, EC 4.2.1.3). Catalysed by aconitate hydratase: ACO2, ACO1.
Citrate => Acetyl-CoA. ATP + Citrate + CoA <=> ADP + Orthophosphate + Acetyl-CoA + Oxaloacetate (R00352, EC 2.3.3.8). Catalysed by ATP citrate (pro-S)-lyase: ACLY (308253430).
Acetate => Acetyl-CoA. ATP + Acetate + CoA <=> AMP + Diphosphate + Acetyl-CoA (R00235, EC 6.2.1.1). Catalysed by acetyl-CoA synthetase: ACSS2 (308256205), ACSS1 (308257394).

The pathway described above: Carbon fixation pathways in prokaryotes - Plecotus auritus (brown big-eared bat)
KEGG pathway pots00720
Class: Metabolism > Energy metabolism
